TRNA-queuosine biosynthesis in Niveibacterium umoris

Class: tRNA modification. Proteins placed by automatic annotation (unreviewed entries).

Member: preQ1 synthase (EC 1.7.1.13). Genes: queF (GGR36_003428, A0A840BQY5)
  7-aminomethyl-7-carbaguanine + 2 NADP(+) = 7-cyano-7-carbaguanine + 2 NADPH + 3 H(+) [RHEA:13409]
Member: tRNA-guanosine(34) preQ1 transglycosylase (EC 2.4.2.29). Genes: tgt (GGR36_004187, A0A840BPA6)
  7-aminomethyl-7-carbaguanine + guanosine(34) in tRNA = 7-aminomethyl-7-carbaguanosine(34) in tRNA + guanine [RHEA:24104]
Member: S-adenosylmethionine:tRNA ribosyltransferase-isomerase (EC 2.4.99.17). Genes: queA (GGR36_004188, A0A840BMS9)
  7-aminomethyl-7-carbaguanosine(34) in tRNA + S-adenosyl-L-methionine = epoxyqueuosine(34) in tRNA + adenine + L-methionine + 2 H(+) [RHEA:32155]
Member: epoxyqueuosine reductase (EC 1.17.99.6). Genes: queG (GGR36_004266, A0A840BTS0)
  epoxyqueuosine(34) in tRNA + AH2 = queuosine(34) in tRNA + A + H2O [RHEA:32159]
